GAS6
Organism: Macaca mulatta

Receptors in cell-cell communication lists:
1. AXL: listed by ConnectomeDB2025; inferred from the human pair; PMID 16362042, 25074926, 7854420, 8621659, 8939948
2. MERTK: listed by ConnectomeDB2025; inferred from the human pair; PMID 25074926, 8939948, 9160883
3. TYRO3: listed by ConnectomeDB2025; inferred from the human pair; PMID 25074926, 8621659, 8939948